Pathway: Taurine and hypotaurine metabolism - Candidatus Andeanibacterium colombiense
KEGG pathway acob00430
Organism: Candidatus Andeanibacterium colombiense (Prokaryotes > Bacteria > Alphaproteobacteria > Andeanibacterium)
The steps and any description are KEGG's general ones. This genome's genes are matched to them by orthology.
Class: Metabolism > Metabolism of other amino acids

[Reactions]
* L-Glutamate => 2-Oxoglutarate. L-Glutamate + NAD+ + H2O <=> 2-Oxoglutarate + Ammonia + NADH + H+ (R00243, EC 1.4.1.2). Catalysed by glutamate dehydrogenase: P0Y56_09975.
* Taurine => 5-L-Glutamyl-taurine. (5-L-Glutamyl)-peptide + Taurine <=> Peptide + 5-L-Glutamyl-taurine (R01687, EC 2.3.2.2). Catalysed by gamma-glutamyltranspeptidase / glutathione hydrolase: ggt (P0Y56_10450).
* L-Alanine <=> Pyruvate. L-Alanine + NAD+ + H2O <=> Pyruvate + Ammonia + NADH + H+ (R00396, EC 1.4.1.1). Catalysed by alanine dehydrogenase: ald (P0Y56_06235), ald (P0Y56_08645).
